Organism: Solanum lycopersicum
Source: MapMan bin assignment (PLAZA 5.0)

QE/qZ-type (7):
- psbS (photosystem II subunit S)
- Solyc00g500020.1
- Solyc00g500067.1
- Solyc01g097860.4
- Solyc07g042820.3
- VDE (violaxanthin de-epoxidase)
- ZEP (zeaxanthin epoxidase, chloroplastic)

QH-type antenna (4):
- LOC101260607 (chloroplastic lipocalin)
- LOC101252214 (uncharacterized protein At5g02240)
- LOC101253410 (uncharacterized protein At5g02240)
- LOC101251929 (protein SUPPRESSOR OF QUENCHING 1, chloroplastic)

MapMan bin: Photosynthesis > photophosphorylation > photosystem II > photosynthetic acclimation > non-photochemical quenching (NPQ)
Identifier: 1.1.1.5.3
Parent bin: Photosynthesis > photophosphorylation > photosystem II > photosynthetic acclimation
Child terms with annotated genes: Photosynthesis > photophosphorylation > photosystem II > photosynthetic acclimation > non-photochemical quenching (NPQ) > qE/qZ-type quenching (7); Photosynthesis > photophosphorylation > photosystem II > photosynthetic acclimation > non-photochemical quenching (NPQ) > qH-type antenna quenching (4)
